Bacterial chemotaxis - Desulfobulbus oralis
KEGG pathway deo02030
Organism: Desulfobulbus oralis (Prokaryotes > Bacteria > Thermodesulfobacteriota > Desulfobulbus)
Derived from the reference map by orthology, which does not show that the pathway is active here.
Class: Cellular Processes > Cell motility

Interactions and regulation (reference wiring, genes placed by orthology)
  Key: -> activation, -| inhibition, => induced expression, =| repressed expression, --- binding, -+- dissociation, ..> indirect effect, -/- lost interaction, ... state change.
  D-Ribose -> CAY53_08985 [rbsB]

Genes
  CAY53_08985: hypothetical protein [K10439]
  CAY53_07830: hypothetical protein [K03408]
  CAY53_07845: hypothetical protein [K03408]
